Organism: Hydrogenoanaerobacterium saccharovorans. Proteins placed by automatic annotation (unreviewed entries).

Sub-pathway: D-ribose 5-phosphate from beta-D-ribopyranose
Step 2 of 2: ribokinase (EC 2.7.1.15). Genes: rbsK (SAMN05216180_1705, A0A1H8B417)
  D-ribose + ATP = D-ribose 5-phosphate + ADP + H(+) [RHEA:13697]

Pathway: D-ribose degradation (carbohydrate metabolism) in Hydrogenoanaerobacterium saccharovorans.
